Organism: Ktedonospora formicarum. Proteins placed by automatic annotation (unreviewed entries).

Sub-pathway: D-ribose 5-phosphate from beta-D-ribopyranose
Step 2 of 2: ribokinase (EC 2.7.1.15). Genes: rbsK (KSX_15550, A0A8J3MP23)
  D-ribose + ATP = D-ribose 5-phosphate + ADP + H(+) [RHEA:13697]

Pathway: D-ribose degradation (carbohydrate metabolism) in Ktedonospora formicarum.
